Pathway: Aminobenzoate degradation - Geotalea daltonii
KEGG pathway geo00627
Organism: Geotalea daltonii (Prokaryotes > Bacteria > Thermodesulfobacteriota > Geotalea)
Derived from the reference map by orthology, which does not show that the pathway is active here.
Class: Metabolism > Xenobiotics biodegradation and metabolism

Reactions:
* Benzoyl phosphate => Benzoate. Benzoyl phosphate + H2O <=> Benzoate + Orthophosphate (R01421, EC 3.6.1.7). Catalysed by acylphosphatase: Geob_1969.
* Phenol => 4-Hydroxybenzoate. 4-Hydroxybenzoate <=> Phenol + CO2 (R01238, EC 4.1.1.61). Catalysed by flavin prenyltransferase: Geob_0137, Geob_0419.
* Phenol => Phenolic phosphate. Phenol + ATP + H2O <=> Phenolic phosphate + AMP + Orthophosphate (R05625, EC 2.7.1.238). Catalysed by phenol phosphorylase subunit alpha: Geob_0142; phenol phosphorylase subunit beta: Geob_0141; phenol phosphorylase subunit delta gamma: Geob_0138.
